Secondary metabolism > phenolics biosynthesis > lignan biosynthesis > stereoselective coupling control protein *(DIRIGENT)
Solanum tuberosum, MapMan bin assignment (Mercator4 v7, UniTato)

Identifier: 8.2.3.2
Parent bin: Secondary metabolism > phenolics biosynthesis > lignan biosynthesis

Genes assigned to this bin (4):
PGSC0003DMG400012170, Soltu.DM.08G028530, Soltu.DM.08G028540, Sotub08g028590
